Organism: Rattus norvegicus (translated from human by orthology)
Modification: sumoylation

Substrates and sites (the sources may list a subunit or partner of the modifying enzyme):
- Fos: Lys265 [SIGNOR; PMID 16055711]

Enzyme: Uba2